MapMan bin: Nucleotide metabolism > purines > phosphotransfers
Species: Cardamine hirsuta
Database: MapMan bin assignment (PLAZA 5.0)
Identifier: 6.1.4
Parent bin: Nucleotide metabolism > purines
Child terms with annotated genes: Nucleotide metabolism > purines > phosphotransfers > adenylate kinase (6); Nucleotide metabolism > purines > phosphotransfers > guanylate kinase (6)

Nucleotide metabolism > purines > phosphotransfers > adenylate kinase (6):
CARHR132340 CARHR075110 CARHR134020 CARHR277230 CARHR258120 CARHR184380

Nucleotide metabolism > purines > phosphotransfers > guanylate kinase (6):
- CARHR080720
- CARHR194010
- CARHR136970
- CARHR033340
- CARHR167780
- CARHR184420
